volatile benzenoid biosynthesis I (ester formation)

Organism: Arabidopsis lyrata
Source: AlyrataCyc enzyme list, placed on PMN pathways by enzyme name (computationally predicted pathway/genome database)

Identifier: PWY-4203
Pathway class: Volatile Benzenoid Biosynthesis
Evidence in the reference record: author statement, experimental
References: PMID 15326281, 12732318, 9489012, 14617060, 12226525

Summary (from the reference record of this pathway):
General information: A broad variety of volatile ester compounds have been found to constitute components of complex cocktails in numerous plants emitted to serve in both reproductive and vegetative processes. More than 1.000 low-molecular-weight organic compounds have been identified to date [PMID 15326281], most of them components of floral scents. The flower volatiles function as pollinator attractants but may also be involved in defense mechanism, such as airborne signals to attract natural predators of herbivores [PMID 12732318], to directly repel herbivores or to activate defense-related genes in neighboring plants or healthy tissue in infected plants. Methylbenzoate, methylsalicylate, benzylbenzoate and benzylacetate are found and investigated in floral scents of Clarkia breweri and Arabidopsis thaliana. Together with cinnamoic esters, terpenoids, fatty acid derivatives, C5-branched compounds, and various nitrogen and sulfur containing compounds [PMID 15326281] benzenoid esters form the core of physiologically active volatiles in plants. Certain volatiles such as methylsalicylate and methyl jasmonate (jasmonic acid biosynthesis) are also thought to be involved in cell-to-cell signaling. Special information: The acetyl CoA:acetyl alcohol acetyltransferase (BEAT) catalyzes the formation of benzylacetate in Clarkia breweri which represents 20 to 40% of the total scent output of this plant. Two other major volatiles benzylbenzoate and methylsalicylate account for 5% each of the scent [PMID 9489012]. In Arabidopsis thaliana the emission of methylsalicylate and methylbenzoate has been observed as a response to biotic and abiotic stress. The enzyme(s) catalyzing those reactions SAMT (salicylic acid methyltransferase) and BAMT (benzoic acid methyltransferase) - together with the THeobromine synthase termed as SABATH family - represent a structural related group with no significant sequence similarity to other methyltransferases. The Arabidopsis thaliana gene AtBSMT1 and its ortholog in Arabidopsis lyrata (AlBSMT1) can use both substrates (salicylic acid, benzoic acid) but express different substrate affinities [PMID 14617060]. Benzoyl-coenzyme A (CoA):benzyl alcohol benzoyl transferase (BEBT) identified from Clarkia breweri catalyzes the formation of benzylbenzoate (a major volatile) with a broader substrate specificity towards other alcohols and acetyl CoAs. Interestingly, the most similar protein to BEBT found in Arabidopsis does not accept benzoyl CoA but catalyzes the formation of cis-3-hexen-1-yl acetate, another green-leaf volatile using acetyl CoA as substrate [PMID 12226525].

Reactions in order:
1. benzyl alcohol + acetyl-CoA => benzyl acetate + coenzyme A (EC 2.3.1.224; RXN-6762)
   enzyme: acetyl-coenzyme A:acetyl alcohol acetyltransferase, encoded by AL5G30430, AL8G20140
2. benzyl alcohol + benzoyl-CoA => benzyl benzoate + coenzyme A (EC 2.3.1.196; RXN-6724)
   enzyme: benzoyl-CoA:benzyl alcohol benzoyltransferase, encoded by AL6G18190
3. S-adenosyl-L-methionine + salicylate => methylsalicylate + S-adenosyl-L-homocysteine (EC 2.1.1.274; RXN-6723)
   enzyme: salicylate 1-O-methyltransferase, encoded by AL6G14010, AL3G23020, AL3G36160, AL3G45730, AL7G14570, AL7G52940, AL7G52960
4. S-adenosyl-L-methionine + benzoate => methyl benzoate + S-adenosyl-L-homocysteine (EC 2.1.1.273; RXN-6722)
   enzyme: S-adenosyl-L-methionine:benzoic acid carboxymethyltransferase, encoded by AL6G14010, AL3G23020, AL3G36160, AL3G45730, AL7G14570, AL7G52940, AL7G52960

Genes (10): AL5G30430, AL8G20140, AL6G18190, AL6G14010, AL3G23020, AL3G36160, AL3G45730, AL7G14570, AL7G52940, AL7G52960
